A KEGG organism pathway
Organism: Trachypithecus francoisi (Francois's langur) (Eukaryotes > Animals > Mammals > Primates)
The steps and any description are KEGG's general ones. This genome's genes are matched to them by orthology.

Interactions and regulation (reference wiring, genes placed by orthology):
* CACNA1G/CACNA1H/CACNA1I is linked to TRPC1/TRPC4/TRPC5 (relation type not given).
* GABBR1/GABBR2 is linked to KCNJ11 group (KCNJ11, KCNJ3, KCNJ6, KCNJ9, KCNJ5) (relation type not given).
* Estradiol-17beta is linked to KISS1 (relation type not given).
* KISS1 is linked to KISS1R (relation type not given).
* KISS1R is linked to GNAQ/GNA11, PIK3R1 group (PIK3R1, PIK3R2, PIK3R3, PIK3CA, PIK3CB, PIK3CD) and ARRB2/ARRB1 (relation type not given).
* GNAQ/GNA11 is linked to PLCB4 group (PLCB4, PLCB1, PLCB2, PLCB3) (relation type not given).
* PLCB4 group is linked to Diacylglycerol and D-myo-Inositol 1,4,5-trisphosphate (relation type not given).
* Diacylglycerol is linked to PRKCA/PRKCB/PRKCG, TRPC1/TRPC4/TRPC5 and KCNJ11 group (relation type not given).
* PRKCA/PRKCB/PRKCG is linked to HRAS/NRAS and KCNN1 group (KCNN1, KCNN2, KCNN3, KCNN4) (relation type not given).
* HRAS/NRAS is linked to RAF1/117084479 [RAF1] (relation type not given).
* RAF1/117084479 [RAF1] is linked to MAP2K1/MAP2K2 (relation type not given).
* MAP2K1/MAP2K2 is linked to MAPK3/MAPK1 (relation type not given).
* MAPK3/MAPK1 is linked to GNRH1/117068544 [GNRH] (relation type not given).
* D-myo-Inositol 1,4,5-trisphosphate is linked to ITPR1/ITPR2/ITPR3 (relation type not given).
* ITPR1/ITPR2/ITPR3 is linked to Calcium cation (relation type not given).
* Calcium cation is linked to PRKCA/PRKCB/PRKCG (relation type not given).
* ARRB2/ARRB1 is linked to MAPK3/MAPK1 (relation type not given).
* PIK3R1 group is linked to AKT1/AKT3/AKT2 (relation type not given).
* AKT1/AKT3/AKT2 is linked to GNRH1/117068544 [GNRH] (relation type not given).
* Testosterone is linked to KISS1 (relation type not given).
* Estradiol-17beta is linked to ESR2 and GPER1 (relation type not given).
* ESR2 is linked to CACNA1G, CACNA1H and CACNA1I (relation type not given).

Genes:
* PIK3CA (117083761): phosphatidylinositol 4,5-bisphosphate 3-kinase catalytic subunit alpha isoform isoform X1 [K00922; EC 2.7.1.153]
* PIK3CB (117084122): phosphatidylinositol 4,5-bisphosphate 3-kinase catalytic subunit beta isoform [K00922; EC 2.7.1.153]
* PIK3CD (117093348): phosphatidylinositol 4,5-bisphosphate 3-kinase catalytic subunit delta isoform isoform X1 [K00922; EC 2.7.1.153]
* PIK3R1 (117065206): phosphatidylinositol 3-kinase regulatory subunit alpha isoform X1 [K02649]
* PIK3R2 (117075022): phosphatidylinositol 3-kinase regulatory subunit beta [K02649]
* PIK3R3 (117092662): phosphatidylinositol 3-kinase regulatory subunit gamma isoform X1 [K02649]
* PRKCA (117067396): protein kinase C alpha type isoform X1 [K02677; EC 2.7.11.13]
* HRAS (117081688): GTPase HRas isoform X1 [K02833]
* GPER1 (117073483): G-protein coupled estrogen receptor 1 [K04246]
* RAF1 (117083269): RAF proto-oncogene serine/threonine-protein kinase isoform X1 [K04366; EC 2.7.11.1]
* 117084479: LOW QUALITY PROTEIN: RAF proto-oncogene serine/threonine-protein kinase-like [K04366; EC 2.7.11.1]
* MAP2K1 (117070473): dual specificity mitogen-activated protein kinase kinase 1 [K04368; EC 2.7.12.2]
* MAP2K2 (117076490): dual specificity mitogen-activated protein kinase kinase 2 [K04369; EC 2.7.12.2]
* MAPK3 (117087606): mitogen-activated protein kinase 3 isoform X1 [K04371; EC 2.7.11.24]
* MAPK1 (117096627): mitogen-activated protein kinase 1 [K04371; EC 2.7.11.24]
* ARRB2 (117067881): beta-arrestin-2 isoform X1 [K04439]
* ARRB1 (117080984): beta-arrestin-1 isoform X1 [K04439]
* AKT1 (117071286): RAC-alpha serine/threonine-protein kinase [K04456; EC 2.7.11.1]
* AKT3 (117076331): RAC-gamma serine/threonine-protein kinase isoform X1 [K04456; EC 2.7.11.1]
* AKT2 (117091956): RAC-beta serine/threonine-protein kinase isoform X1 [K04456; EC 2.7.11.1]
* GABBR1 (117086916): gamma-aminobutyric acid type B receptor [K04615]
* GABBR2 (117098935): gamma-aminobutyric acid type B receptor [K04615]
* GNAQ (117098435): guanine nucleotide-binding protein G(q) subunit alpha isoform X1 [K04634]
* GNA11 (117074394): guanine nucleotide-binding protein subunit alpha-11 [K04635]
* 117090701: voltage-dependent calcium channel L type alpha-1C [K04850]
* CACNA1D (117083004): voltage-dependent L-type calcium channel subunit alpha-1D isoform X1 [K04851]
* CACNA1F (117077518): LOW QUALITY PROTEIN: voltage-dependent L-type calcium channel subunit alpha-1F [K04853]
* CACNA1G (117067229): voltage-dependent T-type calcium channel subunit alpha-1G isoform X1 [K04854]
* CACNA1H (117097871): voltage-dependent T-type calcium channel subunit alpha-1H isoform X1 [K04855]
* CACNA1I (117096460): voltage-dependent T-type calcium channel subunit alpha-1I isoform X1 [K04856]
* CACNA1S (117076828): voltage-dependent L-type calcium channel subunit alpha-1S isoform X1 [K04857]
* KCNN1 (117075581): potassium intermediate/small conductance calcium-activated channel subfamily N member 1 [K04942]
* KCNN2 (117066009): small conductance calcium-activated potassium channel protein 2 isoform X1 [K04943]
* KCNN3 (117074454): potassium intermediate/small conductance calcium-activated channel subfamily N member 3 [K04944]
* KCNN4 (117091907): intermediate conductance calcium-activated potassium channel protein 4 isoform X1 [K04945]
* HCN1 (117065083): hyperpolarization activated cyclic nucleotide-gated potassium channel 1 [K04954]
* HCN2 (117074131): hyperpolarization activated cyclic nucleotide-gated potassium channel 2 [K04955]
* HCN3 (117074606): hyperpolarization activated cyclic nucleotide-gated potassium channel 3 [K04956]
* ITPR1 (117083173): inositol 1,4,5-trisphosphate receptor type 1 isoform X1 [K04958]
* ITPR2 (117090367): inositol 1,4,5-trisphosphate receptor type 2 isoform X1 [K04959]
* ITPR3 (117087057): inositol 1,4,5-trisphosphate receptor type 3 [K04960]
* TRPC1 (117084083): transient receptor potential cation channel subfamily C member 1 [K04964]
* TRPC4 (117097101): transient receptor potential cation channel subfamily C member 4 [K04967]
* TRPC5 (117077926): transient receptor potential cation channel subfamily C member 5 [K04968]
* KCNJ3 (117094989): potassium inwardly-rectifying channel subfamily J member 3 [K04997]
* KCNJ5 (117079964): potassium inwardly-rectifying channel subfamily J member 5 [K04999]
* KCNJ6 (117095770): potassium inwardly-rectifying channel subfamily J member 6 [K05000]
* KCNJ9 (117074750): potassium inwardly-rectifying channel subfamily J member 9 [K05002]
* KCNJ11 (117080597): potassium inwardly-rectifying channel subfamily J member 11 [K05004]
* 117068544: progonadoliberin-2 isoform X1 [K05252]
* GNRH1 (117093637): progonadoliberin-1 isoform X1 [K05252]
* PLCB4 (117068469): 1-phosphatidylinositol 4,5-bisphosphate phosphodiesterase beta-4 isoform X1 [K05858; EC 3.1.4.11]
* PLCB1 (117068471): 1-phosphatidylinositol 4,5-bisphosphate phosphodiesterase beta-1 isoform X1 [K05858; EC 3.1.4.11]
* PLCB2 (117070870): 1-phosphatidylinositol 4,5-bisphosphate phosphodiesterase beta-2 isoform X1 [K05858; EC 3.1.4.11]
* PLCB3 (117080608): 1-phosphatidylinositol 4,5-bisphosphate phosphodiesterase beta-3 [K05858; EC 3.1.4.11]
* SPP1 (117085338): osteopontin [K06250]
* NRAS (117074634): GTPase NRas [K07828]
* KISS1R (117075013): KISS1 receptor [K08374]
* CGA (117097051): glycoprotein hormones alpha chain [K08522]
* ESR2 (117069483): estrogen receptor beta isoform X1 [K08551]
* PRKCB (117087485): protein kinase C beta type isoform X1 [K19662; EC 2.7.11.13]
* PRKCG (117091710): protein kinase C gamma type isoform X1 [K19663; EC 2.7.11.13]
* KISS1 (117075296): metastasis-suppressor KiSS-1 [K23140]

This pathway is GnRH secretion - Trachypithecus francoisi (Francois's langur).
KEGG pathway tfn04929
Class: Organismal Systems > Endocrine system
